A KEGG organism pathway
Organism: Sorangium sp. So ce836 (Prokaryotes > Bacteria > Myxococcota > Sorangium)
Genes are placed on KEGG's reference pathway by orthology. The organism may not use every step.
Only part of this genome's gene assignments is listed here.

## Reactions
* 3-Hydroxy-3-(4-methylpent-3-en-1-yl)glutaryl-CoA => 7-Methyl-3-oxo-6-octenoyl-CoA. 3-Hydroxy-3-(4-methylpent-3-en-1-yl)glutaryl-CoA <=> 7-Methyl-3-oxo-6-octenoyl-CoA + Acetate (R08090, EC 4.1.3.4). Catalysed by hydroxymethylglutaryl-CoA lyase: yngG (NQZ70_05520).
* 7-Methyl-3-oxo-6-octenoyl-CoA => 5-Methylhex-4-enoyl-CoA. 7-Methyl-3-oxo-6-octenoyl-CoA + CoA <=> 5-Methylhex-4-enoyl-CoA + Acetyl-CoA (R08091, EC 2.3.1.16). Catalysed by acetyl-CoA acyltransferase: fadI (NQZ70_00065), fadA_1 (NQZ70_08903).
* (2E)-5-Methylhexa-2,4-dienoyl-CoA => 3-Hydroxy-5-methylhex-4-enoyl-CoA. (2E)-5-Methylhexa-2,4-dienoyl-CoA + H2O <=> 3-Hydroxy-5-methylhex-4-enoyl-CoA (R08093, EC 4.2.1.17). Catalysed by 3-hydroxyacyl-CoA dehydrogenase / enoyl-CoA hydratase / 3-hydroxybutyryl-CoA epimerase: fadJ (NQZ70_00064); 3-hydroxyacyl-CoA dehydrogenase / enoyl-CoA hydratase / 3-hydroxybutyryl-CoA epimerase / enoyl-CoA isomerase: fadB (NQZ70_10665).
* 3-Hydroxy-5-methylhex-4-enoyl-CoA => 5-Methyl-3-oxo-4-hexenoyl-CoA. 3-Hydroxy-5-methylhex-4-enoyl-CoA + NAD+ <=> 5-Methyl-3-oxo-4-hexenoyl-CoA + NADH + H+ (R08094, EC 1.1.1.35). Catalysed by 3-hydroxyacyl-CoA dehydrogenase / enoyl-CoA hydratase / 3-hydroxybutyryl-CoA epimerase: fadJ; 3-hydroxyacyl-CoA dehydrogenase / enoyl-CoA hydratase / 3-hydroxybutyryl-CoA epimerase / enoyl-CoA isomerase: fadB.
* 5-Methyl-3-oxo-4-hexenoyl-CoA => 3-Methylcrotonyl-CoA. 5-Methyl-3-oxo-4-hexenoyl-CoA + CoA <=> 3-Methylcrotonyl-CoA + Acetyl-CoA (R08095, EC 2.3.1.16). Catalysed by acetyl-CoA acyltransferase: fadI, fadA_1.
* cis-2-Methyl-5-isopropylhexa-2,5-dienoyl-CoA => 3-Hydroxy-2,6-dimethyl-5-methylene-heptanoyl-CoA. cis-2-Methyl-5-isopropylhexa-2,5-dienoyl-CoA + H2O <=> 3-Hydroxy-2,6-dimethyl-5-methylene-heptanoyl-CoA (R06411, EC 4.2.1.17). Catalysed by 3-hydroxyacyl-CoA dehydrogenase / enoyl-CoA hydratase / 3-hydroxybutyryl-CoA epimerase: fadJ; 3-hydroxyacyl-CoA dehydrogenase / enoyl-CoA hydratase / 3-hydroxybutyryl-CoA epimerase / enoyl-CoA isomerase: fadB.
* trans-2-Methyl-5-isopropylhexa-2,5-dienoyl-CoA => 3-Hydroxy-2,6-dimethyl-5-methylene-heptanoyl-CoA. trans-2-Methyl-5-isopropylhexa-2,5-dienoyl-CoA + H2O <=> 3-Hydroxy-2,6-dimethyl-5-methylene-heptanoyl-CoA (R06412, EC 4.2.1.17). Catalysed by 3-hydroxyacyl-CoA dehydrogenase / enoyl-CoA hydratase / 3-hydroxybutyryl-CoA epimerase: fadJ; 3-hydroxyacyl-CoA dehydrogenase / enoyl-CoA hydratase / 3-hydroxybutyryl-CoA epimerase / enoyl-CoA isomerase: fadB.
* Links (R)-(+)-Citronellal and Citronellate. (R)-(+)-Citronellal + NAD+ + H2O <=> Citronellate + NADH + H+ (R08087, EC 1.2.1.-). Catalysed by citronellol/citronellal dehydrogenase: fadH (NQZ70_01477).
* Links (S)-(-)-Citronellal and Citronellate. (S)-(-)-Citronellal + NAD+ + H2O <=> Citronellate + NADH + H+ (R08096, EC 1.2.1.-). Catalysed by citronellol/citronellal dehydrogenase: fadH.
* Links beta-Citronellol and (R)-(+)-Citronellal. beta-Citronellol + NAD+ <=> (R)-(+)-Citronellal + NADH + H+ (R10125, EC 1.1.1.-). Catalysed by citronellol/citronellal dehydrogenase: fadH.
* Links (-)-Citronellol and (S)-(-)-Citronellal. (-)-Citronellol + NAD+ <=> (S)-(-)-Citronellal + NADH + H+ (R10126, EC 1.1.1.-). Catalysed by citronellol/citronellal dehydrogenase: fadH.

Name of this pathway: Pinene, camphor and geraniol degradation - Sorangium sp. So ce836
KEGG pathway sorg00907
Class: Metabolism > Metabolism of terpenoids and polyketides
